# Biotin metabolism - Cucurbita moschata (crookneck pumpkin)
KEGG pathway cmos00780
Organism: Cucurbita moschata (crookneck pumpkin) (Eukaryotes > Plants > Eudicots > Cucumber family)
The steps and any description are KEGG's general ones. This genome's genes are matched to them by orthology.
Class: Metabolism > Metabolism of cofactors and vitamins

Biotin biosynthesis, pimeloyl-ACP/CoA => biotin (module M00123, complete in this genome):
1) Pimeloyl-[acyl-carrier protein] => 8-Amino-7-oxononanoate. Pimeloyl-[acyl-carrier protein] + L-Alanine <=> 8-Amino-7-oxononanoate + Acyl-carrier protein + CO2 (R10124, EC 2.3.1.47). Catalysed by 8-amino-7-oxononanoate synthase: 111435700.
2) New starting compound: Pimeloyl-CoA => 8-Amino-7-oxononanoate. Pimeloyl-CoA + L-Alanine <=> 8-Amino-7-oxononanoate + CoA + CO2 (R03210, EC 2.3.1.47). Catalysed by 8-amino-7-oxononanoate synthase: 111435700.
3) 8-Amino-7-oxononanoate => 7,8-Diaminononanoate. S-Adenosyl-L-methionine + 8-Amino-7-oxononanoate <=> S-Adenosyl-4-methylthio-2-oxobutanoate + 7,8-Diaminononanoate (R03231, EC 2.6.1.62). Catalysed by bifunctional dethiobiotin synthetase / spermidine---8-amino-7-oxononanoate transaminase: 111435969.
4) 7,8-Diaminononanoate => Dethiobiotin. ATP + 7,8-Diaminononanoate + CO2 <=> ADP + Orthophosphate + Dethiobiotin (R03182, EC 6.3.3.3). Catalysed by bifunctional dethiobiotin synthetase / spermidine---8-amino-7-oxononanoate transaminase: 111435969.
5) Dethiobiotin => Biotin. Dethiobiotin + Sulfur donor + 2 S-Adenosyl-L-methionine + 2 e- + 2 H+ <=> Biotin + 2 L-Methionine + 2 5'-Deoxyadenosine (R01078, EC 2.8.1.6). Catalysed by biotin synthase: 111436330.

Pimeloyl-ACP biosynthesis, BioC-BioH pathway, malonyl-ACP => pimeloyl-ACP (module M00572, partly present):
1) Malonyl-[acyl-carrier protein] => Malonyl-[acp] methyl ester. Reaction R09543. No gene is listed for this step.
2) Malonyl-[acp] methyl ester => 3-Ketoglutaryl-[acp] methyl ester. Malonyl-[acp] methyl ester + Malonyl-[acyl-carrier protein] <=> 3-Ketoglutaryl-[acp] methyl ester + CO2 + Acyl-carrier protein (R10115, EC 2.3.1.179). Catalysed by 3-oxoacyl-[acyl-carrier-protein] synthase II: 111434056, 111434151, 111434152, 111434157, 111439238, 111440727, 111444267, 111451805, 111457319, 111461770.
3) 3-Ketoglutaryl-[acp] methyl ester => 3-Hydroxyglutaryl-[acp] methyl ester. 3-Ketoglutaryl-[acp] methyl ester + NADPH + H+ <=> 3-Hydroxyglutaryl-[acp] methyl ester + NADP+ (R10116, EC 1.1.1.100). Catalysed by 3-oxoacyl-[acyl-carrier protein] reductase: 111432299, 111439224, 111454693, 111462880.
4) 3-Hydroxyglutaryl-[acp] methyl ester => Enoylglutaryl-[acp] methyl ester. 3-Hydroxyglutaryl-[acp] methyl ester <=> Enoylglutaryl-[acp] methyl ester + H2O (R10117, EC 4.2.1.59). Catalysed by 3-hydroxyacyl-[acyl-carrier-protein] dehydratase: 111436009, 111447250.
5) Enoylglutaryl-[acp] methyl ester => Glutaryl-[acp] methyl ester. Enoylglutaryl-[acp] methyl ester + NADPH + H+ <=> Glutaryl-[acp] methyl ester + NADP+ (R10118, EC 1.3.1.10). Catalysed by enoyl-[acyl-carrier protein] reductase I: 111441005, 111449071, 111459757.
6) Glutaryl-[acp] methyl ester => 3-Ketopimeloyl-[acp] methyl ester. Glutaryl-[acp] methyl ester + Malonyl-[acyl-carrier protein] <=> 3-Ketopimeloyl-[acp] methyl ester + CO2 + Acyl-carrier protein (R10119, EC 2.3.1.179). Catalysed by 3-oxoacyl-[acyl-carrier-protein] synthase II: 111434056, 111434151, 111434152, 111434157, 111439238, 111440727, 111444267, 111451805, 111457319, 111461770.
7) 3-Ketopimeloyl-[acp] methyl ester => 3-Hydroxypimeloyl-[acp] methyl ester. 3-Ketopimeloyl-[acp] methyl ester + NADPH + H+ <=> 3-Hydroxypimeloyl-[acp] methyl ester + NADP+ (R10120, EC 1.1.1.100). Catalysed by 3-oxoacyl-[acyl-carrier protein] reductase: 111432299, 111439224, 111454693, 111462880.
8) 3-Hydroxypimeloyl-[acp] methyl ester => Enoylpimeloyl-[acp] methyl ester. 3-Hydroxypimeloyl-[acp] methyl ester <=> Enoylpimeloyl-[acp] methyl ester + H2O (R10121, EC 4.2.1.59). Catalysed by 3-hydroxyacyl-[acyl-carrier-protein] dehydratase: 111436009, 111447250.
9) Enoylpimeloyl-[acp] methyl ester => Pimeloyl-[acyl-carrier protein] methyl ester. Enoylpimeloyl-[acp] methyl ester + NADPH + H+ <=> Pimeloyl-[acyl-carrier protein] methyl ester + NADP+ (R10122, EC 1.3.1.10). Catalysed by enoyl-[acyl-carrier protein] reductase I: 111441005, 111449071, 111459757.
10) Pimeloyl-[acyl-carrier protein] methyl ester => Pimeloyl-[acyl-carrier protein]. Reaction R09725. No gene is listed for this step.

Further reactions:
- 8-Amino-7-(carboxyamino)nonanoate => Dethiobiotin. 8-Amino-7-(carboxyamino)nonanoate + ATP <=> Dethiobiotin + ADP + Orthophosphate (R12934, EC 6.3.3.3). Catalysed by bifunctional dethiobiotin synthetase / spermidine---8-amino-7-oxononanoate transaminase: 111435969.
- 8-Amino-7-oxononanoate => 7,8-Diaminononanoate. Spermidine + 8-Amino-7-oxononanoate <=> N-(3-Aminopropyl)-4-aminobutanal + 7,8-Diaminononanoate (R13517, EC 2.6.1.127). Catalysed by bifunctional dethiobiotin synthetase / spermidine---8-amino-7-oxononanoate transaminase: 111435969.
- Biotin => Biotinyl-5'-AMP. ATP + Biotin <=> Diphosphate + Biotinyl-5'-AMP (R01074, EC 6.3.4.10, 6.3.4.11, 6.3.4.15, 6.3.4.9). Catalysed by biotin---protein ligase: 111458666.
- Biotinyl-5'-AMP => Holo-[carboxylase]. Biotinyl-5'-AMP + Apo-[carboxylase] <=> AMP + Holo-[carboxylase] (R05145, EC 6.3.4.10, 6.3.4.11, 6.3.4.15, 6.3.4.9). Catalysed by biotin---protein ligase: 111458666.

Modules complete in this genome:
- Biotin biosynthesis, pimeloyl-ACP/CoA => biotin (M00123)
